1,4-dihydroxy-2-naphthoate biosynthesis in Shewanella woodyi ATCC 51908

Class: Quinol/quinone metabolism. Proteins placed by automatic annotation (unreviewed entries).

Sub-pathway: 1,4-dihydroxy-2-naphthoate from chorismate
Step 1 of 7: isochorismate synthase (EC 5.4.4.2). Genes: menF (Swoo_0093, B1KL53)
  chorismate = isochorismate [RHEA:18985]
Step 3 of 7: 2-succinyl-6-hydroxy-2,4-cyclohexadiene-1-carboxylate synthase (EC 4.2.99.20). Genes: menH (Swoo_0208, B1KM96)
  5-enolpyruvoyl-6-hydroxy-2-succinyl-cyclohex-3-ene-1-carboxylate = (1R,6R)-6-hydroxy-2-succinyl-cyclohexa-2,4-diene-1-carboxylate + pyruvate [RHEA:25597]
Step 6 of 7: 1,4-dihydroxy-2-naphthoyl-CoA synthase (EC 4.1.3.36). Genes: menB (Swoo_4886, B1KQ22)
  2-succinylbenzoyl-CoA + H(+) = 1,4-dihydroxy-2-naphthoyl-CoA + H2O [RHEA:26562]
